# Ribosome - Anaerotignum sp. MB30-C6
KEGG pathway anv03010
Organism: Anaerotignum sp. MB30-C6 (Prokaryotes > Bacteria > Clostridia > Anaerotignum)
Projected from a reference pathway through KEGG orthologs, so not all of it need apply to this organism.
Class: Genetic Information Processing > Translation

Genes
* RBQ60_02755: bifunctional 4-hydroxy-3-methylbut-2-enyl diphosphate reductase/30S ribosomal protein S1 [K02945]
* rpsB (RBQ60_08410): 30S ribosomal protein S2 [K02967]
* rpsC (RBQ60_12385): 30S ribosomal protein S3 [K02982]
* rpsD (RBQ60_12275): 30S ribosomal protein S4 [K02986]
* rpsE (RBQ60_12330): 30S ribosomal protein S5 [K02988]
* rpsF (RBQ60_00330): 30S ribosomal protein S6 [K02990]
* rpsG (RBQ60_12730): 30S ribosomal protein S7 [K02992]
* rpsH (RBQ60_12345): 30S ribosomal protein S8 [K02994]
* rpsI (RBQ60_12230): 30S ribosomal protein S9 [K02996]
* rpsJ (RBQ60_12420): 30S ribosomal protein S10 [K02946]
* rpsK (RBQ60_12280): 30S ribosomal protein S11 [K02948]
* rpsL (RBQ60_12735): 30S ribosomal protein S12 [K02950]
* rpsM (RBQ60_12285): 30S ribosomal protein S13 [K02952]
* RBQ60_12350: type Z 30S ribosomal protein S14 [K02954]
* rpsO (RBQ60_02850): 30S ribosomal protein S15 [K02956]
* rpsP (RBQ60_09820): 30S ribosomal protein S16 [K02959]
* rpsQ (RBQ60_12370): 30S ribosomal protein S17 [K02961]
* rpsR (RBQ60_00340): 30S ribosomal protein S18 [K02963]
* rpsS (RBQ60_12395): 30S ribosomal protein S19 [K02965]
* rpsT (RBQ60_11580): 30S ribosomal protein S20 [K02968]
* rpsU (RBQ60_01370): 30S ribosomal protein S21 [K02970]
* rplA (RBQ60_12785): 50S ribosomal protein L1 [K02863]
* rplB (RBQ60_12400): 50S ribosomal protein L2 [K02886]
* rplC (RBQ60_12415): 50S ribosomal protein L3 [K02906]
* rplD (RBQ60_12410): 50S ribosomal protein L4 [K02926]
* rplE (RBQ60_12355): 50S ribosomal protein L5 [K02931]
* rplF (RBQ60_12340): 50S ribosomal protein L6 [K02933]
* rplL (RBQ60_12775): 50S ribosomal protein L7/L12 [K02935]
* rplI (RBQ60_01920): 50S ribosomal protein L9 [K02939]
* rplJ (RBQ60_12780): 50S ribosomal protein L10 [K02864]
* rplK (RBQ60_12790): 50S ribosomal protein L11 [K02867]
* rplM (RBQ60_12235): 50S ribosomal protein L13 [K02871]
* rplN (RBQ60_12365): 50S ribosomal protein L14 [K02874]
* rplO (RBQ60_12320): 50S ribosomal protein L15 [K02876]
* rplP (RBQ60_12380): 50S ribosomal protein L16 [K02878]
* RBQ60_12265: L17 family ribosomal protein [K02879]
* rplR (RBQ60_12335): 50S ribosomal protein L18 [K02881]
* rplS (RBQ60_12890): 50S ribosomal protein L19 [K02884]
* rplT (RBQ60_09715): 50S ribosomal protein L20 [K02887]
* rplU (RBQ60_13000): 50S ribosomal protein L21 [K02888]
* rplV (RBQ60_12390): 50S ribosomal protein L22 [K02890]
* rplW (RBQ60_12405): 50S ribosomal protein L23 [K02892]
* rplX (RBQ60_12360): 50S ribosomal protein L24 [K02895]
* RBQ60_13340: 50S ribosomal protein L25 [K02897]
* rpmA (RBQ60_12990): 50S ribosomal protein L27 [K02899]
* RBQ60_11350: bL28 family ribosomal protein [K02902]
* rpmC (RBQ60_12375): 50S ribosomal protein L29 [K02904]
* rpmD (RBQ60_12325): 50S ribosomal protein L30 [K02907]
* rpmE (RBQ60_14650): 50S ribosomal protein L31 [K02909]
* rpmF (RBQ60_03170): 50S ribosomal protein L32 [K02911]
* rpmG (RBQ60_12805): 50S ribosomal protein L33 [K02913]
* rpmH (RBQ60_15285): 50S ribosomal protein L34 [K02914]
* rpmI (RBQ60_09720): 50S ribosomal protein L35 [K02916]
* rpmJ (RBQ60_12290): 50S ribosomal protein L36 [K02919]
